# Tryptophan metabolism - Pseudomonas graminis
KEGG pathway pgg00380
Organism: Pseudomonas graminis (Prokaryotes > Bacteria > other Gammaproteobacteria > Pseudomonas)
Derived from the reference map by orthology, which does not show that the pathway is active here.
Class: Metabolism > Amino acid metabolism

Reactions
  3-Hydroxyanthranilate => Cinnavalininate. 2 3-Hydroxyanthranilate + 4 Oxygen <=> Cinnavalininate + 2 Superoxide + 2 Hydrogen peroxide + 2 H+ (R02670, EC 1.11.1.21, 1.11.1.6). Catalysed by catalase: FX982_00206, FX982_01440, FX982_01842, FX982_04054; catalase-peroxidase: FX982_04613.
  Indole-3-acetaldehyde => Indole-3-acetate. Indole-3-acetaldehyde + NAD+ + H2O <=> Indole-3-acetate + NADH + H+ (R02678, EC 1.2.1.3). Catalysed by aldehyde dehydrogenase (NAD+): FX982_04884.
  (Indol-3-yl)acetamide => Indole-3-acetate. (Indol-3-yl)acetamide + H2O <=> Indole-3-acetate + Ammonia (R03096, EC 3.5.1.4). Catalysed by amidase: FX982_04620.
  3-Hydroxykynurenamine => 4,8-Dihydroxyquinoline. 3-Hydroxykynurenamine + Oxygen <=> 4,8-Dihydroxyquinoline + Ammonia + Hydrogen peroxide (R04907, EC 1.4.3.4). Catalysed by monoamine oxidase: FX982_01231.
  2-Oxoadipate => Glutaryl-CoA. 2-Oxoadipate + CoA + NAD+ <=> Glutaryl-CoA + CO2 + NADH + H+ (R01933, EC 1.2.1.-). Catalysed by dihydrolipoyl dehydrogenase: FX982_01534, FX982_03510; 2-oxoglutarate dehydrogenase E2 component (dihydrolipoamide succinyltransferase): FX982_03509.
  Glutaryl-CoA => Crotonoyl-CoA. Glutaryl-CoA + Electron-transferring flavoprotein <=> Crotonoyl-CoA + Reduced electron-transferring flavoprotein + CO2 (R02488, EC 1.3.8.6). Catalysed by glutaryl-CoA dehydrogenase: FX982_01396.
  Crotonoyl-CoA => (S)-3-Hydroxybutanoyl-CoA. (S)-3-Hydroxybutanoyl-CoA <=> Crotonoyl-CoA + H2O (R03026, EC 4.2.1.17). Catalysed by enoyl-CoA hydratase: FX982_04073; 3-hydroxyacyl-CoA dehydrogenase / enoyl-CoA hydratase / 3-hydroxybutyryl-CoA epimerase: FX982_03181; 3-hydroxyacyl-CoA dehydrogenase / enoyl-CoA hydratase / 3-hydroxybutyryl-CoA epimerase / enoyl-CoA isomerase: FX982_04582.
  (S)-3-Hydroxybutanoyl-CoA => Acetoacetyl-CoA. (S)-3-Hydroxybutanoyl-CoA + NAD+ <=> Acetoacetyl-CoA + NADH + H+ (R01975, EC 1.1.1.35). Catalysed by 3-hydroxyacyl-CoA dehydrogenase / enoyl-CoA hydratase / 3-hydroxybutyryl-CoA epimerase: FX982_03181; 3-hydroxyacyl-CoA dehydrogenase / enoyl-CoA hydratase / 3-hydroxybutyryl-CoA epimerase / enoyl-CoA isomerase: FX982_04582.
  Acetoacetyl-CoA => Acetyl-CoA. 2 Acetyl-CoA <=> CoA + Acetoacetyl-CoA (R00238, EC 2.3.1.9). Catalysed by acetyl-CoA C-acetyltransferase: FX982_00860, FX982_02130, FX982_03180, FX982_04074, FX982_04852.
  5-Hydroxykynurenamine => 4,6-Dihydroxyquinoline. 5-Hydroxykynurenamine + H2O + Oxygen <=> 4,6-Dihydroxyquinoline + Ammonia + Hydrogen peroxide + H2O (R04908, EC 1.4.3.4). Catalysed by monoamine oxidase: FX982_01231.
  Serotonin => 5-Hydroxyindoleacetaldehyde. Serotonin + H2O + Oxygen <=> 5-Hydroxyindoleacetaldehyde + Ammonia + Hydrogen peroxide (R02908, EC 1.4.3.4). Catalysed by monoamine oxidase: FX982_01231.
  5-Hydroxyindoleacetaldehyde => 5-Hydroxyindoleacetate. 5-Hydroxyindoleacetaldehyde + NAD+ + H2O <=> 5-Hydroxyindoleacetate + H+ + NADH (R04903, EC 1.2.1.3). Catalysed by aldehyde dehydrogenase (NAD+): FX982_04884.
  Tryptamine => Indole-3-acetaldehyde. Tryptamine + H2O + Oxygen <=> Indole-3-acetaldehyde + Ammonia + Hydrogen peroxide (R02173, EC 1.4.3.4). Catalysed by monoamine oxidase: FX982_01231.
